Organism: Rattus norvegicus (translated from human by orthology)
Evidence: text mining, prediction, high-throughput screens or automatic expansion of pathway diagrams; not curated as such by hand

Text-mined or predicted regulation:
Transcription factors without a cited paper, each regulates transcription of [this gene product]: A0A8I5ZMQ8, Foxa1 [ENCODE-distal, PAZAR, DoRothEA confidence D]; A6IXY6, A6K7B1, A6KID6, Bhlhe40, Cebpb, E2f6, Ep300, Fosl2, Hnf4a, Hnf4g, Jun, Jund, Rad21, Rxra, Sp1 [ENCODE-distal]; A6KC47, E2f4, Egr1, Fos, Foxp1, Gata2, Gata3, Prdm14, Tfap2c, Tp53 [PAZAR, DoRothEA confidence D]; Kmt2a [ReMap, DoRothEA confidence D]

Target: Vat1l
Identifier: M0R3N4